N-acetylmuramate degradation in Marinihelvus fidelis

Class: Amino-sugar metabolism. Proteins placed by automatic annotation (unreviewed entries).

Member: N-acetylmuramic acid 6-phosphate etherase (EC 4.2.1.126). Genes: murQ (F3N42_06215, A0A5N0TCP6)
  N-acetyl-D-muramate 6-phosphate + H2O = N-acetyl-D-glucosamine 6-phosphate + (R)-lactate [RHEA:26410]
